A KEGG organism pathway
Organism: Desulfuromonas sp. DDH964 (Prokaryotes > Bacteria > Thermodesulfobacteriota > Desulfuromonas)
The steps and any description are KEGG's general ones. This genome's genes are matched to them by orthology.

[Reaction sequence 1]
(1) GTP => Formamidopyrimidine nucleoside triphosphate. GTP + H2O <=> Formamidopyrimidine nucleoside triphosphate (R00428, EC 3.5.4.16). Catalysed by GTP cyclohydrolase IB: DBW_0015.
(2) Formamidopyrimidine nucleoside triphosphate => 2,5-Diaminopyrimidine nucleoside triphosphate. Formamidopyrimidine nucleoside triphosphate + H2O <=> 2,5-Diaminopyrimidine nucleoside triphosphate + Formate (R05046, EC 3.5.4.16). Catalysed by GTP cyclohydrolase IB: DBW_0015.
(3) 2,5-Diaminopyrimidine nucleoside triphosphate <=> 2,5-Diamino-6-(5'-triphosphoryl-3',4'-trihydroxy-2'-oxopentyl)-amino-4-oxopyrimidine (R05048, EC 3.5.4.16). Catalysed by GTP cyclohydrolase IB: DBW_0015.
(4) 2,5-Diamino-6-(5'-triphosphoryl-3',4'-trihydroxy-2'-oxopentyl)-amino-4-oxopyrimidine => 7,8-Dihydroneopterin 3'-triphosphate. 7,8-Dihydroneopterin 3'-triphosphate + H2O <=> 2,5-Diamino-6-(5'-triphosphoryl-3',4'-trihydroxy-2'-oxopentyl)-amino-4-oxopyrimidine (R04639, EC 3.5.4.16). Catalysed by GTP cyclohydrolase IB: DBW_0015.
(5) 7,8-Dihydroneopterin 3'-triphosphate => 6-Carboxy-5,6,7,8-tetrahydropterin. 7,8-Dihydroneopterin 3'-triphosphate + H2O <=> 6-Carboxy-5,6,7,8-tetrahydropterin + Acetaldehyde + Triphosphate (R09959, EC 4.1.2.50). Catalysed by 6-pyruvoyltetrahydropterin/6-carboxytetrahydropterin synthase: DBW_1958.
(6) 6-Carboxy-5,6,7,8-tetrahydropterin => 7-Carboxy-7-carbaguanine. 6-Carboxy-5,6,7,8-tetrahydropterin <=> 7-Carboxy-7-carbaguanine + Ammonia (R10002, EC 4.3.99.3). Catalysed by 7-carboxy-7-deazaguanine synthase: DBW_1957.
(7) 7-Carboxy-7-carbaguanine => 7-Cyano-7-carbaguanine. 2 ATP + Ammonia + 7-Carboxy-7-carbaguanine <=> 2 AMP + 2 Diphosphate + 7-Cyano-7-carbaguanine (R09978, EC 6.3.4.20). Catalysed by 7-cyano-7-deazaguanine synthase: DBW_0014.
(8) 7-Cyano-7-carbaguanine => 7-Aminomethyl-7-carbaguanine. 7-Aminomethyl-7-carbaguanine + 2 NADP+ <=> 7-Cyano-7-carbaguanine + 2 NADPH + 2 H+ (R07605, EC 1.7.1.13). Catalysed by 7-cyano-7-deazaguanine reductase: queF (DBW_0858).

[Reaction sequence 2 (genes listed for only part of it)]
(1) GTP => Formamidopyrimidine nucleoside triphosphate. Reaction R00428 (DBW_0015), as in step 1 of reaction sequence 1.
(2) Formamidopyrimidine nucleoside triphosphate => 2,5-Diaminopyrimidine nucleoside triphosphate. Reaction R05046 (DBW_0015), as in step 2 of reaction sequence 1.
(3) 2,5-Diaminopyrimidine nucleoside triphosphate => 2,5-Diamino-6-(5'-triphosphoryl-3',4'-trihydroxy-2'-oxopentyl)-amino-4-oxopyrimidine. Reaction R05048 (DBW_0015), as in step 3 of reaction sequence 1.
(4) 2,5-Diamino-6-(5'-triphosphoryl-3',4'-trihydroxy-2'-oxopentyl)-amino-4-oxopyrimidine => 7,8-Dihydroneopterin 3'-triphosphate. Reaction R04639 (DBW_0015), as in step 4 of reaction sequence 1.
(5) 7,8-Dihydroneopterin 3'-triphosphate => Dihydroneopterin phosphate. Reaction R04638. No gene is listed for this step.
(6) Dihydroneopterin phosphate => 7,8-Dihydroneopterin. Reaction R04621. No gene is listed for this step.
- Alternative to steps 5-6: 7,8-Dihydroneopterin 3'-triphosphate => 7,8-Dihydroneopterin. 7,8-Dihydroneopterin 3'-triphosphate + 3 H2O <=> 7,8-Dihydroneopterin + 3 Orthophosphate (R04620, EC 3.1.3.1). Catalysed by alkaline phosphatase: phoA (DBW_3396).
(7) 7,8-Dihydroneopterin => 6-(Hydroxymethyl)-7,8-dihydropterin. Reaction R03504. No gene is listed for this step.
(8) 6-(Hydroxymethyl)-7,8-dihydropterin => 6-Hydroxymethyl-7,8-dihydropterin diphosphate. ATP + 6-(Hydroxymethyl)-7,8-dihydropterin <=> AMP + 6-Hydroxymethyl-7,8-dihydropterin diphosphate (R03503, EC 2.7.6.3). Catalysed by 2-amino-4-hydroxy-6-hydroxymethyldihydropteridine diphosphokinase: DBW_0647.
(9) From the product of step 7: 6-(Hydroxymethyl)-7,8-dihydropterin => Dihydropteroate. 6-(Hydroxymethyl)-7,8-dihydropterin + 4-Aminobenzoate <=> Dihydropteroate + H2O (R03066, EC 2.5.1.15). Catalysed by dihydropteroate synthase: DBW_1227.
(10) From the product of step 8: 6-Hydroxymethyl-7,8-dihydropterin diphosphate => Dihydropteroate. 6-Hydroxymethyl-7,8-dihydropterin diphosphate + 4-Aminobenzoate <=> Diphosphate + Dihydropteroate (R03067, EC 2.5.1.15). Catalysed by dihydropteroate synthase: DBW_1227.
(11) Dihydropteroate => Dihydrofolate. ATP + Dihydropteroate + L-Glutamate <=> ADP + Orthophosphate + Dihydrofolate (R02237, EC 6.3.2.12, 6.3.2.17). Catalysed by dihydrofolate synthase / folylpolyglutamate synthase: DBW_1210.
(12) Dihydrofolate <=> Tetrahydrofolate. Tetrahydrofolate + NAD+ <=> Dihydrofolate + NADH + H+ (R00936, EC 1.5.1.3). Catalysed by dihydrofolate reductase: DBW_1297. Alternatively: Tetrahydrofolate + NADP+ <=> Dihydrofolate + NADPH + H+ (R00939, EC 1.5.1.3). Catalysed by dihydrofolate reductase: DBW_1297.

[Further reactions]
- GTP => 2,5-Diamino-6-(5-phospho-D-ribosylamino)pyrimidin-4(3H)-one. GTP + 4 H2O <=> Formate + 2,5-Diamino-6-(5-phospho-D-ribosylamino)pyrimidin-4(3H)-one + 2 Orthophosphate (R00425, EC 3.5.4.25). Catalysed by 3,4-dihydroxy 2-butanone 4-phosphate synthase / GTP cyclohydrolase II: DBW_1829.
- 7,8-Dihydroneopterin 3'-triphosphate => 6-Pyruvoyltetrahydropterin. 7,8-Dihydroneopterin 3'-triphosphate <=> 6-Pyruvoyltetrahydropterin + Triphosphate (R04286, EC 4.2.3.12). Catalysed by 6-pyruvoyltetrahydropterin/6-carboxytetrahydropterin synthase: DBW_1958.
- GTP => (8S)-3',8-Cyclo-7,8-dihydroguanosine 5'-triphosphate. GTP + S-Adenosyl-L-methionine + Reduced acceptor <=> (8S)-3',8-Cyclo-7,8-dihydroguanosine 5'-triphosphate + 5'-Deoxyadenosine + L-Methionine + Acceptor (R09394, EC 4.1.99.22). Catalysed by GTP 3',8-cyclase: DBW_3382.
- (8S)-3',8-Cyclo-7,8-dihydroguanosine 5'-triphosphate => Precursor Z. (8S)-3',8-Cyclo-7,8-dihydroguanosine 5'-triphosphate + H2O <=> Precursor Z + Diphosphate (R11372, EC 4.6.1.17). Catalysed by cyclic pyranopterin monophosphate synthase: DBW_3374.
- Adenylated molybdopterin => Molybdoenzyme molybdenum cofactor. Adenylated molybdopterin + Molybdate <=> Molybdoenzyme molybdenum cofactor + AMP + H2O (R09735, EC 2.10.1.1). Catalysed by molybdopterin molybdotransferase: DBW_0829.
- 4-(beta-D-Ribofuranosyl)aniline 5'-phosphate + 6-Hydroxymethyl-7,8-dihydropterin diphosphate => N-[(7,8-Dihydropterin-6-yl)methyl]-4-(beta-D-ribofuranosyl)aniline 5'-phosphate. 6-Hydroxymethyl-7,8-dihydropterin diphosphate + 4-(beta-D-Ribofuranosyl)aniline 5'-phosphate <=> N-[(7,8-Dihydropterin-6-yl)methyl]-4-(beta-D-ribofuranosyl)aniline 5'-phosphate + Diphosphate (R10339, EC 2.5.1.105). Catalysed by 7,8-dihydropterin-6-yl-methyl-4-(beta-D-ribofuranosyl)aminobenzene 5'-phosphate synthase: DBW_1949.
- Dihydrofolate <=> Folate. Dihydrofolate + NAD+ <=> Folate + NADH + H+ (R02235, EC 1.5.1.3). Catalysed by dihydrofolate reductase: DBW_1297.
- Folate => Tetrahydrofolate. Tetrahydrofolate + 2 NAD+ <=> Folate + 2 NADH + 2 H+ (R00937, EC 1.5.1.3). Catalysed by dihydrofolate reductase: DBW_1297.
- Tetrahydrofolate <=> THF-L-glutamate. ATP + Tetrahydrofolate + L-Glutamate <=> ADP + Orthophosphate + THF-L-glutamate (R00942, EC 6.3.2.17). Catalysed by dihydrofolate synthase / folylpolyglutamate synthase: DBW_1210.
- Folate => Tetrahydrofolate. Tetrahydrofolate + 2 NADP+ <=> Folate + 2 NADPH + 2 H+ (R00940, EC 1.5.1.3). Catalysed by dihydrofolate reductase: DBW_1297.
- Dihydrofolate <=> Folate. Dihydrofolate + NADP+ <=> Folate + NADPH + H+ (R02236, EC 1.5.1.3). Catalysed by dihydrofolate reductase: DBW_1297.
- 4a-Hydroxytetrahydrobiopterin => Dihydrobiopterin. 4a-Hydroxytetrahydrobiopterin <=> Dihydrobiopterin + H2O (R04734, EC 4.2.1.96). Catalysed by 4a-hydroxytetrahydrobiopterin dehydratase: DBW_0097.
- 7,8-Dihydrobiopterin => Tetrahydrobiopterin. Tetrahydrobiopterin + NADP+ <=> 7,8-Dihydrobiopterin + NADPH + H+ (R11765, EC 1.5.1.3). Catalysed by dihydrofolate reductase: DBW_1297.
- Molybdoenzyme molybdenum cofactor => Guanylyl molybdenum cofactor. Molybdoenzyme molybdenum cofactor + GTP <=> Guanylyl molybdenum cofactor + Diphosphate (R11581, EC 2.7.7.77). Catalysed by molybdopterin-guanine dinucleotide biosynthesis protein: DBW_0830.
- Chorismate => 4-Amino-4-deoxychorismate. Chorismate + L-Glutamine <=> 4-Amino-4-deoxychorismate + L-Glutamate (R01716, EC 2.6.1.85). Catalysed by para-aminobenzoate synthetase / 4-amino-4-deoxychorismate lyase: DBW_3126.
- 4-Amino-4-deoxychorismate => 4-Aminobenzoate. 4-Amino-4-deoxychorismate <=> 4-Aminobenzoate + Pyruvate (R05553, EC 4.1.3.38). Catalysed by para-aminobenzoate synthetase / 4-amino-4-deoxychorismate lyase: DBW_3126.
- THF-polyglutamate <=> THF-polyglutamate. ATP + THF-polyglutamate(n) + L-Glutamate <=> ADP + Orthophosphate + THF-polyglutamate(n+1) (R04241, EC 6.3.2.17). Catalysed by dihydrofolate synthase / folylpolyglutamate synthase: DBW_1210.

This pathway is Folate biosynthesis - Desulfuromonas sp. DDH964.
KEGG pathway deu00790
Class: Metabolism > Metabolism of cofactors and vitamins

[Modules complete in this genome]
- PreQ1 biosynthesis, GTP => 7-Aminomethyl-7-deazaguanine (M00988)
